MapMan bin: Phytohormones > signalling peptides > CRP (cysteine-rich-peptide) category > GASA/GAST family
Species: Arabidopsis thaliana
Database: MapMan bin assignment (Mercator4 X4, Ensembl Plants 39)
Identifier: 11.10.2.1
Parent bin: Phytohormones > signalling peptides > CRP (cysteine-rich-peptide) category
Child terms with annotated genes: Phytohormones > signalling peptides > CRP (cysteine-rich-peptide) category > GASA/GAST family > GASA precursor polypeptide (15)

Phytohormones > signalling peptides > CRP (cysteine-rich-peptide) category > GASA/GAST family > GASA precursor polypeptide (15):
AT1G10588, AT1G22690, AT2G14900, AT2G18420, AT2G30810, AT2G39540, AT3G10185, AT5G14920, AT5G59845, GASA1, GASA2, GASA3, GASA4, GASA5, GASA6
